A KEGG organism pathway
Organism: Carnobacterium viridans (Prokaryotes > Bacteria > Bacilli > Carnobacterium)
Derived from the reference map by orthology, which does not show that the pathway is active here.
Only part of this genome's gene assignments is listed here.

Reactions:
  Malonyl-[acp] methyl ester => 3-Ketoglutaryl-[acp] methyl ester. Malonyl-[acp] methyl ester + Malonyl-[acyl-carrier protein] <=> 3-Ketoglutaryl-[acp] methyl ester + CO2 + Acyl-carrier protein (R10115, EC 2.3.1.179). Catalysed by 3-oxoacyl-[acyl-carrier-protein] synthase II: fabF (LHA31_00415).
  3-Ketoglutaryl-[acp] methyl ester => 3-Hydroxyglutaryl-[acp] methyl ester. 3-Ketoglutaryl-[acp] methyl ester + NADPH + H+ <=> 3-Hydroxyglutaryl-[acp] methyl ester + NADP+ (R10116, EC 1.1.1.100). Catalysed by 3-oxoacyl-[acyl-carrier protein] reductase: fabG (LHA31_00410), LHA31_03580, LHA31_04175.
  Glutaryl-[acp] methyl ester => 3-Ketopimeloyl-[acp] methyl ester. Glutaryl-[acp] methyl ester + Malonyl-[acyl-carrier protein] <=> 3-Ketopimeloyl-[acp] methyl ester + CO2 + Acyl-carrier protein (R10119, EC 2.3.1.179). Catalysed by 3-oxoacyl-[acyl-carrier-protein] synthase II: fabF.
  3-Ketopimeloyl-[acp] methyl ester => 3-Hydroxypimeloyl-[acp] methyl ester. 3-Ketopimeloyl-[acp] methyl ester + NADPH + H+ <=> 3-Hydroxypimeloyl-[acp] methyl ester + NADP+ (R10120, EC 1.1.1.100). Catalysed by 3-oxoacyl-[acyl-carrier protein] reductase: fabG, LHA31_03580, LHA31_04175.

The pathway described above: Biotin metabolism - Carnobacterium viridans
KEGG pathway cvd00780
Class: Metabolism > Metabolism of cofactors and vitamins
